Predicted complex CARD8-LHX6
Organism: Homo sapiens
Complex Portal accession: CPX-10756

Components:
- LHX6 (LIM/homeobox protein Lhx6, UniProt Q9UPM6)
- CARD8 (Caspase recruitment domain-containing protein 8, UniProt Q9Y2G2)

hu.MAP: huMAP3_01166.1
Evidence: machine learning method evidence used in automatic assertion (ECO:0008004)